One subsystem of AGORA2 Rhizobium giardinii bv giardinii H152, a genome-scale metabolic model of Rhizobium giardinii bv giardinii H152, version 2.01: 5 reactions and 26 genes.

1. Aminobutyraldehyde Dehydrogenase, EC 1.2.1.-, 1.2.1.19, 1.2.1.3
   4-Aminobutanal + H2O + NAD+ → 4-Aminobutanoate + 2 H+ + NADH  (cytosol)
   Genes: (A3AY_RS0117435 or A3AY_RS0121070 or A3AY_RS0114155 or A3AY_RS0115305 or A3AY_RS0119145 or A3AY_RS0113975 or A3AY_RS0127445 or A3AY_RS0124085 or A3AY_RS34895 or A3AY_RS0110545 or A3AY_RS0109535 or A3AY_RS0134195 or A3AY_RS0116190 or A3AY_RS0114825 or A3AY_RS0127980 or A3AY_RS0127135 or A3AY_RS0120725 or A3AY_RS0115920 or A3AY_RS0126370 or A3AY_RS0128315) or A3AY_RS0114620

2. 4-Aminobutyraldehyde:nad[c]+ oxidoreductase, EC 1.2.1.3
   4-Aminobutanal + H2O + NADP+ ⇌ 4-Aminobutanoate + 2 H+ + NADPH  (cytosol)
   Genes: A3AY_RS0115920 or A3AY_RS0126370 or A3AY_RS0128315 or A3AY_RS0127980 or A3AY_RS0120725 or A3AY_RS0127135 or A3AY_RS0114825 or A3AY_RS0134195 or A3AY_RS0116190 or A3AY_RS0109535 or A3AY_RS0110545 or A3AY_RS0124085 or A3AY_RS34895 or A3AY_RS0115305 or A3AY_RS0114155 or A3AY_RS0127445 or A3AY_RS0119145 or A3AY_RS0113975 or A3AY_RS0121070 or A3AY_RS0117435

3. Aspartate 1-Decarboxylase, EC 4.1.1.11, 4.1.1.15
   L-aspartate + H+ → beta-alanine + CO2  (cytosol)
   Genes: A3AY_RS0108970 or A3AY_RS0127810

4. B-alanine-pyruvate aminotransferase, EC 2.6.1.18
   beta-alanine + Pyruvate ⇌ L-alanine + 3-oxopropanoate  (cytosol)
   Genes: A3AY_RS0129515 or A3AY_RS0117110 or A3AY_RS0114005

5. Beta-Aminopropion Aldehyde:NAD+ Oxidoreductase
   beta-Aminopropion aldehyde + H2O + NAD+ → beta-alanine + 2 H+ + NADH  (cytosol)
   Genes: A3AY_RS0115920 or A3AY_RS0126370 or A3AY_RS0128315 or A3AY_RS0114825 or A3AY_RS0127980 or A3AY_RS0120725 or A3AY_RS0127135 or A3AY_RS0134195 or A3AY_RS0116190 or A3AY_RS0110545 or A3AY_RS0109535 or A3AY_RS0124085 or A3AY_RS34895 or A3AY_RS0114155 or A3AY_RS0115305 or A3AY_RS0113975 or A3AY_RS0119145 or A3AY_RS0127445 or A3AY_RS0117435 or A3AY_RS0121070

Genes: A3AY_RS0117435, A3AY_RS0121070, A3AY_RS0114155, A3AY_RS0115305, A3AY_RS0119145, A3AY_RS0113975, A3AY_RS0127445, A3AY_RS0124085, A3AY_RS34895, A3AY_RS0110545, A3AY_RS0109535, A3AY_RS0134195, A3AY_RS0116190, A3AY_RS0114825, A3AY_RS0127980, A3AY_RS0127135, A3AY_RS0120725, A3AY_RS0115920, A3AY_RS0126370, A3AY_RS0128315, A3AY_RS0114620, A3AY_RS0129515, A3AY_RS0117110, A3AY_RS0114005, A3AY_RS0108970, A3AY_RS0127810

Subsystem: Beta-alanine metabolism